Pathway: Cytokine-cytokine receptor interaction - Nestor notabilis (Kea)
KEGG pathway nnt04060
Organism: Nestor notabilis (Kea) (Eukaryotes > Animals > Birds > Psittaciformes)
Genes are placed on KEGG's reference pathway by orthology. The organism may not use every step.
Class: Environmental Information Processing > Signaling molecules and interaction

Cytokines are soluble extracellular proteins or glycoproteins that are crucial intercellular regulators and mobilizers of cells engaged in innate as well as adaptive inflammatory host defenses, cell growth, differentiation, cell death, angiogenesis, and development and repair processes aimed at the restoration of homeostasis. Cytokines are released by various cells in the body, usually in response to an activating stimulus, and they induce responses through binding to specific receptors on the cell surface of target cells. Cytokines can be grouped by structure into different families and their receptors can likewise be grouped.

Interactions and regulation (reference wiring, genes placed by orthology)
  IL6 activates IL6ST.
  104411022 [IFNA] activates the complex of IFNAR2 + IFNAR1.
  104410408 [CCL1] activates 104408567 [CCR8]/104412178 [CCR8] and ACKR4.
  CCL19 activates ACKR4 and 104413581 [CCR7].
  CCL21 activates ACKR4 and 104413581 [CCR7].
  104407104 [CCL4]/104407110 [CCL4] activates 104399620 [CCR5]/104400661 [CCR5].
  104407495 [IL8]/104407496 [IL8]/104407500 [IL8] activates 104403933 [CXCR2].
  IL4 activates 104412205 [IL2RG].
  IL12A/IL12B activates 104412782 [IL12RB2].
  104400091 [IFNB] activates the complex of IFNAR2 + IFNAR1.
  IFNG activates the complex of IFNGR2 + IFNGR1.
  FASLG/104406980 [TNFSF6] activates 104401618 [TNFRSF6B] and FAS.
  TGFB2 is linked to the complex of TGFBR1 + 104404513 [TGFBR2]/104409828 [TGFBR2] (relation type not given).
  TGFB3 is linked to the complex of TGFBR1 + 104404513 [TGFBR2]/104409828 [TGFBR2] and the complex of ACVRL1 + 104404513 [TGFBR2]/104409828 [TGFBR2] (relation type not given).
  BMP2/104403325 [BMP2] activates the complex of 104400200 [BMPR1A] + ACVR2A, the complex of 104400200 [BMPR1A] + ACVR2B, the complex of 104400200 [BMPR1A] + BMPR2, the complex of ACVR2A + BMPR1B, the complex of BMPR1B + ACVR2B and the complex of BMPR2 + BMPR1B.
  GDF5 activates the complex of 104400200 [BMPR1A] + ACVR2A, the complex of 104400200 [BMPR1A] + ACVR2B, the complex of 104400200 [BMPR1A] + BMPR2, the complex of ACVR2A + BMPR1B, the complex of BMPR1B + ACVR2B and the complex of BMPR2 + BMPR1B.
  CCL5 activates CCR4 and 104399620 [CCR5]/104400661 [CCR5].
  IL15 activates the complex of 104406463 [IL15RA] + 104412205 [IL2RG] + IL2RB.
  IL21 activates the complex of IL21R + 104412205 [IL2RG].
  EBI3 activates IL6ST.
  104403914 [IL1B] activates the complex of IL1RAP + IL1R1 and 104408149 [IL1R2].
  TNFSF15 activates 104401618 [TNFRSF6B].
  GDF2 is linked to the complex of ACVRL1 + ACVR2A and the complex of ACVRL1 + BMPR2 (relation type not given).
  BMP10 is linked to the complex of ACVRL1 + ACVR2A and the complex of ACVRL1 + BMPR2 (relation type not given).
  INHA is linked to ACVR2A and ACVR2B (relation type not given).
  BMP3 is linked to ACVR2B (relation type not given).
  BMP15 activates the complex of BMPR2 + BMPR1B.
  104411173 [CXCL13]/104411181 [CXCL13]/104411188 [CXCL13] activates CXCR5.
  CXCL12 activates CXCR4 and ACKR3.
  LIF activates the complex of LIFR + IL6ST.
  IL18 activates the complex of IL18RAP + IL18R1.
  EDA activates EDAR.
  GDF10 is linked to the complex of 104405000 [ACVR1B] + ACVR2A (relation type not given).
  104406885 [GDF11] is linked to the complex of TGFBR1 + ACVR2A, the complex of TGFBR1 + ACVR2B, the complex of 104405000 [ACVR1B] + ACVR2A and the complex of 104405000 [ACVR1B] + ACVR2B (relation type not given).
  IL4 activates IL13RA1 and IL13RA2.
  IL17A activates IL17RA.
  TNFSF11 activates TNFRSF11B and TNFRSF11A.
  104408492 [TNFSF8] activates TNFRSF8.
  INHBA is linked to the complex of 104405000 [ACVR1B] + ACVR2A and the complex of 104405000 [ACVR1B] + ACVR2B (relation type not given).
  INHBB is linked to the complex of 104405000 [ACVR1B] + ACVR2A, the complex of 104405000 [ACVR1B] + ACVR2B, the complex of ACVR1C + ACVR2A and the complex of ACVR1C + ACVR2B (relation type not given).
  GDF1 is linked to the complex of 104405000 [ACVR1B] + ACVR2A, the complex of 104405000 [ACVR1B] + ACVR2B, the complex of ACVR1C + ACVR2A and the complex of ACVR1C + ACVR2B (relation type not given).
  104403613 [NODAL] is linked to the complex of 104405000 [ACVR1B] + ACVR2A, the complex of 104405000 [ACVR1B] + ACVR2B, the complex of ACVR1C + ACVR2A and the complex of ACVR1C + ACVR2B (relation type not given).
  MSTN activates the complex of TGFBR1 + ACVR2B and the complex of 104405000 [ACVR1B] + ACVR2B.
  104409245 [BMP5] activates the complex of ACVR2A + 104405131 [ACVR1], the complex of 104405131 [ACVR1] + ACVR2B, the complex of BMPR2 + 104405131 [ACVR1], the complex of 104400200 [BMPR1A] + ACVR2A, the complex of 104400200 [BMPR1A] + ACVR2B, the complex of 104400200 [BMPR1A] + BMPR2, the complex of BMPR1B + ACVR2A, the complex of BMPR1B + ACVR2B and the complex of BMPR2 + BMPR1B.
  BMP6 activates the complex of ACVR2A + 104405131 [ACVR1], the complex of 104405131 [ACVR1] + ACVR2B, the complex of BMPR2 + 104405131 [ACVR1], the complex of 104400200 [BMPR1A] + ACVR2A, the complex of 104400200 [BMPR1A] + ACVR2B, the complex of 104400200 [BMPR1A] + BMPR2, the complex of BMPR1B + ACVR2A, the complex of BMPR1B + ACVR2B and the complex of BMPR2 + BMPR1B.
  BMP7 activates the complex of ACVR2A + 104405131 [ACVR1], the complex of 104405131 [ACVR1] + ACVR2B, the complex of BMPR2 + 104405131 [ACVR1], the complex of 104400200 [BMPR1A] + ACVR2A, the complex of 104400200 [BMPR1A] + ACVR2B, the complex of 104400200 [BMPR1A] + BMPR2, the complex of BMPR1B + ACVR2A, the complex of BMPR1B + ACVR2B and the complex of BMPR2 + BMPR1B.
  104407051 [XCL] activates XCR1.
  IL10 activates the complex of IL10RB + IL10RA.
  104408969 [IL17F] activates IL17RA.
  CD40LG activates CD40.
  GDF9 is linked to the complex of 104405000 [ACVR1B] + BMPR2 (relation type not given).
  CCL20 activates CCR6.
  104402097 [CX3CL1] activates CX3CR1.
  104410485 [GH] activates GHR.
  PRL activates PRLR/104403984 [PRLR].
  104412615 [IL20] activates the complex of IL20RA + IL20RB and IL20RB.
  IL22 activates IL10RB.
  IL16 activates 104407045 [CD4].
  TNFSF13B activates TNFRSF13B and TNFRSF13C.
  CSF1 activates CSF1R.

Genes
  104410408: C-C motif chemokine 1-like [K05514]
  CCL19 (104409899): C-C motif chemokine 19 [K05512]
  CCL21 (104409897): C-C motif chemokine 21 [K16062]
  104407104: C-C motif chemokine 4 homolog [K12964]
  104407110: LOW QUALITY PROTEIN: C-C motif chemokine 4-like [K12964]
  CCL5 (104407105): C-C motif chemokine 5 [K12499]
  CCL20 (104408870): C-C motif chemokine 20 [K14625]
  104407495: interleukin-8-like [K10030]
  104407496: interleukin-8-like [K10030]
  104407500: interleukin-8-like [K10030]
  104411173: C-X-C motif chemokine 13-like [K10032]
  104411181: alveolar macrophage chemotactic factor-like [K10032]
  104411188: alveolar macrophage chemotactic factor-like [K10032]
  CXCL12 (104408654): stromal cell-derived factor 1 [K10031]
  CXCL14 (104401536): C-X-C motif chemokine 14 [K10033]
  104407051: lymphotactin-like [K05507]
  104402097: fractalkine-like [K05508]
  IL4 (104407025): interleukin-4 [K05430]
  IL15 (104401679): interleukin-15 [K05433]
  IL21 (104403184): interleukin-21 [K05434]
  104410485: somatotropin [K05438]
  PRL (104401064): prolactin [K05439]
  THPO (104402265): thrombopoietin [K06854]
  104412244: myelomonocytic growth factor-like [K05423]
  IL6 (104411997): LOW QUALITY PROTEIN: interleukin-6 [K05405]
  IL12A (104412611): interleukin-12 subunit alpha [K05406]
  IL12B (104407355): interleukin-12 subunit beta [K05425]
  EBI3 (104412266): LOW QUALITY PROTEIN: interleukin-27 subunit beta [K24476]
  LIF (104401563): leukemia inhibitory factor [K05419]
  IL10 (104412614): interleukin-10 [K05443]
  104412615: interleukin-20-like [K22667]
  IL22 (104405136): interleukin-22 [K05445]
  104411022: interferon beta-like [K05414]
  104400091: interferon-like [K05415]
  IFNG (104405137): interferon gamma [K04687]
  104403914: interleukin-1 receptor antagonist protein-like [K04519]
  IL18 (104411799): interleukin-18 [K05482]
  IL17A (104408968): interleukin-17A [K05489]
  104408969: interleukin-17F-like [K05494]
  IL17B (104407342): interleukin-17B [K05490]
  IL17D (104406896): interleukin-17D [K05492]
  IL16 (104401183): pro-interleukin-16 [K22628]
  CSF1 (104404923): macrophage colony-stimulating factor 1 [K05453]
  104406980: tumor necrosis factor ligand superfamily member 6-like [K04389]
  FASLG (104407830): tumor necrosis factor ligand superfamily member 6 [K04389]
  TNFSF15 (104402391): tumor necrosis factor ligand superfamily member 15 [K05478]
  104408595: LOW QUALITY PROTEIN: tumor necrosis factor ligand superfamily member 10-like [K04721]
  EDA (104402371): ectodysplasin-A [K05480]
  NGF (104402506): beta-nerve growth factor [K02582]
  TNFSF11 (104411387): tumor necrosis factor ligand superfamily member 11 [K05473]
  104408492: tumor necrosis factor ligand superfamily member 8-like [K05471]
  CD40LG (104405584): CD40 ligand [K03161]
  TNFSF13B (104407862): tumor necrosis factor ligand superfamily member 13B [K05476]
  TGFB2 (104408091): transforming growth factor beta-2 isoform X1 [K13376]
  TGFB3 (104411056): transforming growth factor beta-3 [K13377]
  GDF2 (104403226): growth/differentiation factor 2 [K05503]
  BMP10 (104406467): bone morphogenetic protein 10 [K22670]
  INHA (104413040): inhibin alpha chain [K05500]
  BMP3 (104406031): bone morphogenetic protein 3 [K05496]
  GDF10 (104408909): bone morphogenetic protein 3B [K22674]
  104406885: growth/differentiation factor 11-like [K22679]
  MSTN (104411511): growth/differentiation factor 8 isoform X1 [K05497]
  INHBA (104410225): inhibin beta A chain [K04667]
  INHBB (104411480): inhibin beta B chain [K22687]
  GDF1 (104407938): embryonic growth/differentiation factor 1 [K05495]
  104403613: nodal homolog [K04666]
  GDF9 (104399012): growth/differentiation factor 9 [K22673]
  INHBC (104401876): inhibin beta C chain [K22688]
  104410450: inhibin beta C chain-like [K22689]
  104403325: bone morphogenetic protein 7-like [K21283]
  BMP2 (104405183): bone morphogenetic protein 2 [K21283]
  GDF5 (104399292): growth/differentiation factor 5 [K04664]
  BMP15 (104399218): bone morphogenetic protein 15 [K05498]
  104409245: bone morphogenetic protein 5 [K04663]
  BMP6 (104402350): bone morphogenetic protein 6 [K16620]
  BMP7 (104410928): bone morphogenetic protein 7 [K16621]
  104408567: C-C chemokine receptor type 8-like [K04183]
  104412178: LOW QUALITY PROTEIN: C-C chemokine receptor type 8-like [K04183]
  CCR9 (104411567): C-C chemokine receptor type 9 [K04184]
  ACKR4 (104407515): atypical chemokine receptor 4 [K04186]
  104413581: LOW QUALITY PROTEIN: C-C chemokine receptor type 7-like [K04182]
  CCR4 (104408569): LOW QUALITY PROTEIN: C-C chemokine receptor type 4 [K04179]
  104399620: C-C chemokine receptor type 5-like [K04180]
  104400661: C-C chemokine receptor type 5-like [K04180]
  CCR6 (104409326): C-C chemokine receptor type 6 [K04181]
  104403933: LOW QUALITY PROTEIN: C-X-C chemokine receptor type 2-like [K05050]
  CXCR5 (104412252): C-X-C chemokine receptor type 5 [K04190]
  CXCR4 (104405428): C-X-C chemokine receptor type 4 [K04189]
  ACKR3 (104409752): atypical chemokine receptor 3 [K04304]
  XCR1 (104407733): chemokine XC receptor 1 [K04193]
  CX3CR1 (104408568): CX3C chemokine receptor 1 [K04192]
  104413181: interleukin-2 receptor subunit alpha-like [K05068]
  IL2RB (104409153): interleukin-2 receptor subunit beta [K05069]
  104412205: cytokine receptor common subunit gamma-like [K05070]
  IL7R (104408829): interleukin-7 receptor subunit alpha [K05072]
  104406463: interleukin-15 receptor subunit alpha-like [K05074]
  IL21R (104407407): interleukin-21 receptor [K05075]
  CRLF2 (104401469): LOW QUALITY PROTEIN: cytokine receptor-like factor 2 [K05078]
  CSF2RB (104407404): cytokine receptor common subunit beta [K04738]
  IL5RA (104405511): interleukin-5 receptor subunit alpha [K05067]
  104403231: granulocyte-macrophage colony-stimulating factor receptor subunit alpha-like [K05066]
  104403239: granulocyte-macrophage colony-stimulating factor receptor subunit alpha-like [K05066]
  IL13RA1 (104400932): interleukin-13 receptor subunit alpha-1 [K05076]
  IL13RA2 (104409071): interleukin-13 receptor subunit alpha-2 [K05077]
  GHR (104407771): growth hormone receptor [K05080]
  PRLR (104403711): prolactin receptor [K05081]
  104403984: prolactin receptor-like [K05081]
  LEPR (104405946): leptin receptor [K05062]
  IL6ST (104402782): interleukin-6 receptor subunit beta [K05060]
  IL11RA (104409898): interleukin-11 receptor subunit alpha [K05056]
  104412782: interleukin-12 receptor subunit beta-2-like [K05064]
  IL31RA (104409921): interleukin-31 receptor subunit alpha [K22630]
  104412797: ciliary neurotrophic factor receptor subunit alpha [K05059]
  LIFR (104413169): leukemia inhibitory factor receptor [K05058]
  OSMR (104405757): oncostatin-M-specific receptor subunit beta [K05057]
  IL10RA (104401843): interleukin-10 receptor subunit alpha [K05134]
  IL10RB (104401062): interleukin-10 receptor subunit beta [K05135]
  IL20RA (104407344): interleukin-20 receptor subunit alpha [K05136]
  IL20RB (104411789): interleukin-20 receptor subunit beta [K05137]
  IFNAR1 (104409213): interferon alpha/beta receptor 1 [K05130]
  IFNAR2 (104407035): interferon alpha/beta receptor 2 [K05131]
  IFNGR1 (104402682): LOW QUALITY PROTEIN: interferon gamma receptor 1 [K05132]
  IFNGR2 (104403388): interferon gamma receptor 2 [K05133]
  IL1R1 (104401645): interleukin-1 receptor type 1 [K04386]
  IL1RAP (104403920): interleukin-1 receptor accessory protein [K04723]
  104408149: LOW QUALITY PROTEIN: interleukin-1 receptor type 2-like [K04387]
  IL36R (104404725): interleukin-1 receptor-like 2 [K05172]
  IL18R1 (104404723): interleukin-18 receptor 1 [K05173]
  IL18RAP (104404721): interleukin-18 receptor accessory protein [K05174]
  IL33R (104404724): interleukin-1 receptor-like 1 [K05171]
  IL17RA (104404290): interleukin-17 receptor A [K05164]
  104407045: T-cell surface glycoprotein CD4-like [K06454]
  CSF1R (104413058): macrophage colony-stimulating factor 1 receptor [K05090; EC 2.7.10.1]
  104401498: LOW QUALITY PROTEIN: tumor necrosis factor receptor superfamily member 1A-like [K03158]
  TNFRSF1B (104399789): tumor necrosis factor receptor superfamily member 1B [K05141]
  104401618: tumor necrosis factor receptor superfamily member 6B-like [K05143]
  FAS (104413443): LOW QUALITY PROTEIN: tumor necrosis factor receptor superfamily member 6 [K04390]
  104407156: tumor necrosis factor receptor superfamily member 21-like [K05157]
  EDAR (104405853): tumor necrosis factor receptor superfamily member EDAR isoform X1 [K05162]
  TNFRSF11B (104402764): tumor necrosis factor receptor superfamily member 11B [K05148]
  TNFRSF11A (104409968): tumor necrosis factor receptor superfamily member 11A [K05147]
  TNFRSF8 (104400389): tumor necrosis factor receptor superfamily member 8 [K05145]
  CD40 (104411857): tumor necrosis factor receptor superfamily member 5 [K03160]
  TNFRSF4 (104401393): tumor necrosis factor receptor superfamily member 4 [K05142]
  TNFRSF18 (104401230): tumor necrosis factor receptor superfamily member 18 [K05154]
  TNFRSF13B (104408034): tumor necrosis factor receptor superfamily member 13B [K05150]
  TNFRSF13C (104407629): tumor necrosis factor receptor superfamily member 13C [K05151]
  TNFRSF19 (104399601): tumor necrosis factor receptor superfamily member 19 [K05155]
  RELL1 (104400384): RELT-like protein 1 [K26541]
  RELL2 (104400863): RELT-like protein 2 [K26541]
  TGFBR1 (104407792): TGF-beta receptor type-1 [K04674; EC 2.7.11.30]
  104404513: TGF-beta receptor type-2 [K04388; EC 2.7.11.30]
  104409828: TGF-beta receptor type-2-like [K04388; EC 2.7.11.30]
  ACVRL1 (104404920): serine/threonine-protein kinase receptor R3 [K13594; EC 2.7.11.30]
  ACVR2A (104408661): activin receptor type-2A [K04670; EC 2.7.11.30]
  BMPR2 (104408855): bone morphogenetic protein receptor type-2 [K04671; EC 2.7.11.30]
  ACVR2B (104405537): activin receptor type-2B [K13596; EC 2.7.11.30]
  104405000: LOW QUALITY PROTEIN: activin receptor type-1B-like [K13567; EC 2.7.11.30]
  ACVR1C (104407191): activin receptor type-1C [K13568; EC 2.7.11.30]
  104405131: activin receptor type-1-like [K04675; EC 2.7.11.30]
  104400200: bone morphogenetic protein receptor type-1A-like [K04673; EC 2.7.11.30]
  BMPR1B (104409964): bone morphogenetic protein receptor type-1B [K13578; EC 2.7.11.30]
